Biosynthesis of unsaturated fatty acids - Xanthomonas hawaiiensis
KEGG pathway xha01040
Organism: Xanthomonas hawaiiensis (Prokaryotes > Bacteria > other Gammaproteobacteria > Xanthomonas)
The steps and any description are KEGG's general ones. This genome's genes are matched to them by orthology.
Only part of this genome's gene assignments is listed here.
Class: Metabolism > Lipid metabolism

Reactions
Palmitoyl-CoA => Hexadecanoic acid. Palmitoyl-CoA + H2O <=> CoA + Hexadecanoic acid (R01274, EC 3.1.2.20). Catalysed by acyl-CoA thioesterase II: tesB (PG878_05560).
